Lipid metabolism > glycerolipid biosynthesis > phosphatidylethanolamine > mitochondrial phosphatidylserine decarboxylation pathway > membrane juxtaposition-dependent route > MICOS complex > component DGS1
Spirodela polyrhiza, MapMan bin assignment (PLAZA 5.0)

Identifier: 5.2.4.3.2.1.3
Parent bin: Lipid metabolism > glycerolipid biosynthesis > phosphatidylethanolamine > mitochondrial phosphatidylserine decarboxylation pathway > membrane juxtaposition-dependent route > MICOS complex

Genes assigned to this bin (1):
- Spipo3G0068800
